# Cell cycle organisation > organellar DNA replication > type-Ia DNA topoisomerase

Organism: Oryza alta
Source: MapMan bin assignment (PLAZA 5.0)

Genes assigned to this bin (4):
- GWHGAZTO018444
- GWHGAZTO038021
- GWHGAZTO070010
- GWHGAZTO086833

Identifier: 13.5.4
Parent bin: Cell cycle organisation > organellar DNA replication
